One subsystem of EMBL GEMs Actinoplanes awajinensis subsp mycoplanecinus NRRL B 16712, a genome-scale metabolic model of Actinoplanes awajinensis subsp mycoplanecinus NRRL B 16712: 3 reactions and 2 genes.
The model file names no subsystems; reactions are grouped by the subsystem or pathway that their identifiers have in BiGG, VMH, KEGG or MetaCyc, so a group may be only a fragment of its pathway.

1. HPA permease
   H+ [periplasm] + 3 Hydroxyphenylacetic acid [periplasm] → H+ [cytosol] + 3 Hydroxyphenylacetic acid [cytosol]
   Genes: WP_067708510.1

2. HPA monooxygenase, EC 1.14.14.9
   H+ + NADH + O2 + 3 Hydroxyphenylacetic acid → H2O + NAD+ + 3-4-Dihydroxyphenylacetate  (cytosol)

3. Phenylacetic acid transport via outer membrane porin
   Phenylacetic acid [extracellular space] ⇌ Phenylacetic acid [periplasm]
   Genes: WP_067684438.1

Genes: WP_067708510.1, WP_067684438.1

Subsystem: Aromatic Acid Breakdown